# Arginine biosynthesis - Actomonas aquatica
KEGG pathway aaqw00220
Organism: Actomonas aquatica (Prokaryotes > Bacteria > Verrucomicrobiota > Actomonas)
Derived from the reference map by orthology, which does not show that the pathway is active here.
Class: Metabolism > Amino acid metabolism

[Ornithine biosynthesis, glutamate => ornithine (module M00028, complete in this genome)]
1. L-Glutamate => N-Acetyl-L-glutamate. Acetyl-CoA + L-Glutamate <=> CoA + N-Acetyl-L-glutamate (R00259, EC 2.3.1.1). Catalysed by glutamate N-acetyltransferase / amino-acid N-acetyltransferase: K1X11_010175; amino-acid N-acetyltransferase: argA (K1X11_004020).
2. N-Acetyl-L-glutamate => N-Acetyl-L-glutamate 5-phosphate. ATP + N-Acetyl-L-glutamate <=> ADP + N-Acetyl-L-glutamate 5-phosphate (R02649, EC 2.7.2.8). Catalysed by acetylglutamate kinase: argB (K1X11_010170).
3. N-Acetyl-L-glutamate 5-phosphate => N-Acetyl-L-glutamate 5-semialdehyde. N-Acetyl-L-glutamate 5-semialdehyde + Orthophosphate + NADP+ <=> N-Acetyl-L-glutamate 5-phosphate + NADPH + H+ (R03443, EC 1.2.1.38). Catalysed by N-acetyl-gamma-glutamyl-phosphate reductase: argC (K1X11_010520).
4. N-Acetyl-L-glutamate 5-semialdehyde => N-Acetylornithine. N-Acetylornithine + 2-Oxoglutarate <=> N-Acetyl-L-glutamate 5-semialdehyde + L-Glutamate (R02283, EC 2.6.1.11). Catalysed by acetylornithine/N-succinyldiaminopimelate aminotransferase: K1X11_010165.
5. N-Acetylornithine <=> L-Ornithine. N-Acetylornithine + L-Glutamate <=> L-Ornithine + N-Acetyl-L-glutamate (R02282, EC 2.3.1.35). Catalysed by glutamate N-acetyltransferase / amino-acid N-acetyltransferase: K1X11_010175.

[Arginine biosynthesis, ornithine => arginine (module M00844, complete in this genome)]
1. Carbamoyl phosphate + L-Ornithine => L-Citrulline. Carbamoyl phosphate + L-Ornithine <=> Orthophosphate + L-Citrulline (R01398, EC 2.1.3.3). Catalysed by ornithine carbamoyltransferase: argF (K1X11_010160).
2. L-Citrulline + L-Aspartate => N-(L-Arginino)succinate. ATP + L-Citrulline + L-Aspartate <=> AMP + Diphosphate + N-(L-Arginino)succinate (R01954, EC 6.3.4.5). Catalysed by argininosuccinate synthase: K1X11_010150.
3. N-(L-Arginino)succinate => L-Arginine + Fumarate. N-(L-Arginino)succinate <=> Fumarate + L-Arginine (R01086, EC 4.3.2.1). Catalysed by argininosuccinate lyase: argH (K1X11_008750).

[Ornithine-ammonia cycle (module M00978, partly present)]
1. Ammonia => L-Glutamine. ATP + L-Glutamate + Ammonia <=> ADP + Orthophosphate + L-Glutamine (R00253, EC 6.3.1.2). Catalysed by glutamine synthetase: K1X11_021950.
2. L-Glutamine => Carbamoyl phosphate. 2 ATP + L-Glutamine + HCO3- + H2O <=> 2 ADP + Orthophosphate + L-Glutamate + Carbamoyl phosphate (R00575, EC 6.3.5.5). Catalysed by carbamoyl-phosphate synthase large subunit: carB (K1X11_010090); carbamoyl-phosphate synthase small subunit: carA (K1X11_004820).
3. Carbamoyl phosphate => L-Citrulline. Reaction R01398 (argF), as in step 1 of module M00844.
4. L-Citrulline => N-(L-Arginino)succinate. Reaction R01954 (K1X11_010150), as in step 2 of module M00844.
5. N-(L-Arginino)succinate => L-Arginine. Reaction R01086 (argH), as in step 3 of module M00844.
6. L-Arginine => CO2 + Ammonia. Reaction R13308. No gene is listed for this step.

[Further reactions]
L-Glutamate <=> Ammonia. L-Glutamate + NAD+ + H2O <=> 2-Oxoglutarate + Ammonia + NADH + H+ (R00243, EC 1.4.1.3). Catalysed by glutamate dehydrogenase (NAD(P)+): K1X11_000925.
L-Glutamate <=> Ammonia. L-Glutamate + NADP+ + H2O <=> 2-Oxoglutarate + Ammonia + NADPH + H+ (R00248, EC 1.4.1.3, 1.4.1.4). Catalysed by glutamate dehydrogenase (NAD(P)+): K1X11_000925; glutamate dehydrogenase (NADP+): gdhA (K1X11_002150).
L-Glutamine => Ammonia. L-Glutamine + H2O <=> L-Glutamate + Ammonia (R00256, EC 6.3.5.5). Catalysed by carbamoyl-phosphate synthase large subunit: carB; carbamoyl-phosphate synthase small subunit: carA.
2-Oxoglutarate => L-Glutamate. L-Aspartate + 2-Oxoglutarate <=> Oxaloacetate + L-Glutamate (R00355, EC 2.6.1.1). Catalysed by aspartate aminotransferase: K1X11_006230.

[Compounds on the reference map, across all species]
CO2; Ammonia; L-Glutamate; 2-Oxoglutarate; L-Aspartate; L-Arginine; L-Glutamine; L-Ornithine; Urea; Fumarate; Carbamoyl phosphate; HCO3-; L-Citrulline; N-Acetylornithine; N-Acetyl-L-glutamate; Urea-1-carboxylate; N-Acetyl-L-glutamate 5-semialdehyde; N-(L-Arginino)succinate; N-Acetyl-L-glutamate 5-phosphate; N-Acetyl-L-citrulline; LysW-L-glutamate; LysW-L-glutamyl 5-phosphate; LysW-L-glutamate 5-semialdehyde; LysW-L-ornithine

[Modules complete in this genome]
Ornithine biosynthesis, glutamate => ornithine (M00028)
Arginine biosynthesis, ornithine => arginine (M00844)

[Related pathways]
Citrate cycle (TCA cycle); Pyrimidine metabolism; Alanine, aspartate and glutamate metabolism; Arginine and proline metabolism; D-Amino acid metabolism; Nitrogen metabolism
